Organism: Winogradskyella epiphytica. Proteins placed by automatic annotation (unreviewed entries).

Member: tRNA-guanosine(34) preQ1 transglycosylase (EC 2.4.2.29). Genes: tgt (DFQ11_106154, A0A2V4WUI3)
  7-aminomethyl-7-carbaguanine + guanosine(34) in tRNA = 7-aminomethyl-7-carbaguanosine(34) in tRNA + guanine [RHEA:24104]
Member: S-adenosylmethionine:tRNA ribosyltransferase-isomerase (EC 2.4.99.17). Genes: queA (DFQ11_10487, A0A2V4WV76)
  7-aminomethyl-7-carbaguanosine(34) in tRNA + S-adenosyl-L-methionine = epoxyqueuosine(34) in tRNA + adenine + L-methionine + 2 H(+) [RHEA:32155]
Member: epoxyqueuosine reductase (EC 1.17.99.6). Genes: queG (DFQ11_1011057, A0A2V4X1S8)
  epoxyqueuosine(34) in tRNA + AH2 = queuosine(34) in tRNA + A + H2O [RHEA:32159]

Pathway: tRNA-queuosine biosynthesis (trna modification) in Winogradskyella epiphytica.
